MapMan bin: RNA biosynthesis > RNA polymerase II-dependent transcription > upstream transcription pausing
Species: Eucalyptus grandis
Database: MapMan bin assignment (PLAZA 5.0)
Identifier: 15.3.7
Parent bin: RNA biosynthesis > RNA polymerase II-dependent transcription
Child terms with annotated genes: RNA biosynthesis > RNA polymerase II-dependent transcription > upstream transcription pausing > regulatory protein (BDR) (1)

RNA biosynthesis > RNA polymerase II-dependent transcription > upstream transcription pausing > regulatory protein (BDR) (1):
LOC104437081
